Organism: Populus trichocarpa

Inferred computationally, by protein orthology, from the curated rice pathway; names of forms and residue numbers follow that pathway's proteins.

Steps, following the curated links (steps without a link are placed after those that make their inputs):

(1) aspartate kinase
Equation: L-Asp + ATP => L-aspartyl-4-phosphate + ADP
Location: cytosol
Enzyme or catalyst: aspartate kinase, aspartate kinase activity (EC 2.7.2.4)
Where:
  L-Asp = L-aspartate(1-)
  L-aspartyl-4-phosphate = 4-phospho-L-aspartic acid
  aspartate kinase = any of Homologues of aspartokinase (LOC_OS03G63330.1), Homologues of bifunctional aspartokinase/homoserine dehydrogenase (LOC_OS08G25390.1)
  Homologues of aspartokinase (LOC_OS03G63330.1) = any of LOC7462009, LOC7488601
  Homologues of bifunctional aspartokinase/homoserine dehydrogenase (LOC_OS08G25390.1) = any of LOC18104351, LOC7455251
Leads to: step 2
Leads on, in another pathway, to: aspartate-semialdehyde dehydrogenase plastidic

(2) aspartate-semialdehyde dehydrogenase
Equation: L-aspartyl-4-phosphate + NADPH + H+ => L-aspartate-semialdehyde + NADP+ + Pi
Location: cytosol
Enzyme or catalyst: aspartate-semialdehyde dehydrogenase, aspartate-semialdehyde dehydrogenase (NADP+) activity (EC 1.2.1.11)
Where:
  L-aspartate-semialdehyde = L-aspartic 4-semialdehyde
  aspartate-semialdehyde dehydrogenase = any of LOC18097836, Homologues of semialdehyde dehydrogenase (LOC_OS03G55280.1)
  Homologues of semialdehyde dehydrogenase (LOC_OS03G55280.1) = any of LOC7459100, LOC7485376, Potri.010G105000.v4.1
Leads to: step 3
Leads on, in another pathway, to: homoserine dehydrogenase

(3) dihydrodipicolinate synthase
Equation: L-aspartate-semialdehyde + PYR => L-2,3-dihydrodipicolinate + 2 H2O
Location: cytosol
Enzyme or catalyst: Homologues of dihydrodipicolinate synthase (LOC_OS04G48540.1), 4-hydroxy-tetrahydrodipicolinate synthase activity (EC 4.3.3.7)
Where:
  PYR = pyruvate
  L-2,3-dihydrodipicolinate = (S)-2,3-dihydrodipicolinic acid
  Homologues of dihydrodipicolinate synthase (LOC_OS04G48540.1) = any of LOC7461723, LOC7488907
Leads to: step 4
Leads on, in another pathway, to: dihydrodipicolinate reductase plastidic

(4) dihydrodipicolinate reductase
Equation: L-2,3-dihydrodipicolinate + NAD(P)H + H+ => tetrahydrodipicolinate + NAD(P)+
Location: cytosol
Enzyme or catalyst: dihydrodipicolinate reductase, 4-hydroxy-tetrahydrodipicolinate reductase activity (EC 1.17.1.8)
Where:
  NAD(P)H = any of NADH, NADPH
  tetrahydrodipicolinate = (S)-2,3,4,5-tetrahydrodipicolinate(2-)
  NAD(P)+ = any of NAD+, NADP+
  dihydrodipicolinate reductase = any of LOC7454466, LOC18097836, Homologues of dihydrodipicolinate reductase (LOC_OS02G24020.1), Homologues of uncharacterized protein ycf39 (LOC_OS08G44000.1), Homologues of glyceraldehyde-3-phosphate dehydrogenase (LOC_OS04G40950.1), Homologues of glyceraldehyde-3-phosphate dehydrogenase (LOC_OS06G45590.1), Homologues of glyceraldehyde-3-phosphate dehydrogenase (LOC_OS08G03290.1)
  Homologues of dihydrodipicolinate reductase (LOC_OS02G24020.1) = any of LOC7465606, LOC18106400
  Homologues of uncharacterized protein ycf39 (LOC_OS08G44000.1) = any of LOC7466815, Potri.009G143000.v4.1
  Homologues of glyceraldehyde-3-phosphate dehydrogenase (LOC_OS04G40950.1) = any of LOC7454689, LOC7467691, LOC7480933, LOC7484457, LOC7460038
  Homologues of glyceraldehyde-3-phosphate dehydrogenase (LOC_OS06G45590.1) = any of LOC7481599, LOC7460675
  Homologues of glyceraldehyde-3-phosphate dehydrogenase (LOC_OS08G03290.1) = any of LOC7454689, LOC7467691, LOC7480933, LOC7484457, LOC7460038
Leads on, in another pathway, to: diaminopimelate aminotransferase plastidic

(5) diaminopimelate decarboxylase
Equation: meso-diaminopimelate => CO2 + L-Lys
Location: cytosol
Enzyme or catalyst: Homologues of pyridoxal-dependent decarboxylase protein (LOC_OS02G24354.1), diaminopimelate decarboxylase activity (EC 4.1.1.20)
Where:
  meso-diaminopimelate = meso-2,6-diaminopimelic acid
  L-Lys = L-lysinium(1+)
  Homologues of pyridoxal-dependent decarboxylase protein (LOC_OS02G24354.1) = any of LOC7470003, LOC7464016

Participating genes (24): LOC18097836, LOC18104351, LOC18106400, LOC7454466, LOC7454689, LOC7455251, LOC7459100, LOC7460038, LOC7460675, LOC7461723, LOC7462009, LOC7464016, LOC7465606, LOC7466815, LOC7467691, LOC7470003, LOC7480933, LOC7481599, LOC7484457, LOC7485376, LOC7488601, LOC7488907, Potri.009G143000.v4.1, Potri.010G105000.v4.1

These steps make up the pathway: Lysine biosynthesis I
Plant Reactome R-PTI-1119273; GO: obsolete L-lysine biosynthetic process via diaminopimelate and N-succinyl-2-amino-6-ketopimelate (GO:0033359)

Part of: Amino acid biosynthesis